A KEGG organism pathway
Organism: Streptomyces phaeolivaceus (Prokaryotes > Bacteria > Actinomycetota > Streptomyces)
Projected from a reference pathway through KEGG orthologs, so not all of it need apply to this organism.

[Genes]
* mfd (F9278_19075): transcription-repair coupling factor [K03723; EC 5.6.2.4]
* uvrA (F9278_09910): excinuclease ABC subunit UvrA [K03701]
* uvrB (F9278_09975): excinuclease ABC subunit UvrB [K03702]
* uvrC (F9278_09860): excinuclease ABC subunit UvrC [K03703]
* F9278_14185: ATP-dependent helicase [K03657; EC 5.6.2.4]
* pcrA (F9278_31190): DNA helicase PcrA [K03657; EC 5.6.2.4]
* F9278_33000: ATP-dependent helicase [K03657; EC 5.6.2.4]
* F9278_33020: ATP-dependent DNA helicase UvrD2 [K03657; EC 5.6.2.4]
* polA (F9278_10225): DNA polymerase I [K02335; EC 2.7.7.7]
* ligA (F9278_03115): NAD-dependent DNA ligase LigA [K01972; EC 6.5.1.2]
* ligA (F9278_34860): NAD-dependent DNA ligase LigA [K01972; EC 6.5.1.2]
* F9278_21235: DEAD/DEAH box helicase [K10843; EC 5.6.2.4]

This pathway is Nucleotide excision repair - Streptomyces phaeolivaceus.
KEGG pathway sphv03420
Class: Genetic Information Processing > Replication and repair
